L-isoleucine biosynthesis in Morganella morganii subsp. morganii KT

Class: Amino-acid biosynthesis. Proteins placed by automatic annotation (unreviewed entries).

Sub-pathway: 2-oxobutanoate from L-threonine
Step 1 of 1: threonine ammonia-lyase (EC 4.3.1.19). Genes: ilvA (MU9_263, U3GL26)
  L-threonine = 2-oxobutanoate + NH4(+) [RHEA:22108]

Sub-pathway: L-isoleucine from 2-oxobutanoate
Step 1 of 4: acetolactate synthase (EC 2.2.1.6). Genes: MU9_3069 (J7TAV8), MU9_744 (J7TWW5), MU9_745 (J7U3N2), MU9_267 (M1SAL1), MU9_3070 (M1SCI5)
  2 pyruvate + H(+) = (2S)-2-acetolactate + CO2 [RHEA:25249]
Step 2 of 4: ketol-acid reductoisomerase (NADP(+)) (EC 1.1.1.86); ketol-acid reductoisomerase [NAD(P)(+)] (EC 1.1.1.383). Genes: ilvC (MU9_261, J7TG94)
  (2R)-2,3-dihydroxy-3-methylbutanoate + NADP(+) = (2S)-2-acetolactate + NADPH + H(+) [RHEA:22068]
  (2R,3R)-2,3-dihydroxy-3-methylpentanoate + NADP(+) = (S)-2-ethyl-2-hydroxy-3-oxobutanoate + NADPH + H(+) [RHEA:13493]
Step 3 of 4: dihydroxy-acid dehydratase (EC 4.2.1.9). Genes: ilvD (MU9_264, J7SL72)
  (2R)-2,3-dihydroxy-3-methylbutanoate = 3-methyl-2-oxobutanoate + H2O [RHEA:24809]
  (2R,3R)-2,3-dihydroxy-3-methylpentanoate = (S)-3-methyl-2-oxopentanoate + H2O [RHEA:27694]
Step 4 of 4: branched-chain-amino-acid transaminase (EC 2.6.1.42). Genes: ilvE (MU9_265, J7TSU0)
  L-leucine + 2-oxoglutarate = 4-methyl-2-oxopentanoate + L-glutamate [RHEA:18321]
  L-isoleucine + 2-oxoglutarate = (S)-3-methyl-2-oxopentanoate + L-glutamate [RHEA:24801]
  L-valine + 2-oxoglutarate = 3-methyl-2-oxobutanoate + L-glutamate [RHEA:24813]
